A KEGG organism pathway
Organism: Candidatus Nitrosotenuis sp. DW1 (Prokaryotes > Archaea > Nitrososphaerota > Nitrosotenuis)
Projected from a reference pathway through KEGG orthologs, so not all of it need apply to this organism.

## Genes
* psmA (DSQ19_04610): proteasome endopeptidase complex, archaeal, alpha subunit [K03432; EC 3.4.25.1]
* DSQ19_07400: proteasome subunit alpha [K03432; EC 3.4.25.1]
* DSQ19_00075: proteasome subunit beta [K03433; EC 3.4.25.1]
* DSQ19_03870: proteasome subunit beta [K03433; EC 3.4.25.1]

Name of this pathway: Proteasome - Candidatus Nitrosotenuis sp. DW1
KEGG pathway niu03050
Class: Genetic Information Processing > Folding, sorting and degradation

The proteasome is a protein-destroying apparatus involved in many essential cellular functions, such as regulation of cell cycle, cell differentiation, signal transduction pathways, antigen processing for appropriate immune responses, stress signaling, inflammatory responses, and apoptosis. It is capable of degrading a variety of cellular proteins in a rapid and timely fashion and most substrate proteins are modified by ubiquitin before their degradation by the proteasome. The proteasome is a large protein complex consisting of a proteolytic core called the 20S particle and ancillary factors that regulate its activity in various ways. The most common form is the 26S proteasome containing one 20S core particle and two 19S regulatory particles that enable the proteasome to degrade ubiquitinated proteins by an ATP-dependent mechanism. Another form is the immunoproteasome containing two 11S regulatory particles, PA28 alpha and PA28 beta, which are induced by interferon gamma under the conditions of intensified immune response. Other regulatory particles include PA28 gamma and PA200. Although PA28 gamma also belongs to a family of activators of the 20S proteasome, it is localized within the nucleus and forms a homoheptamer. PA28 gamma has been implicated in the regulation of cell cycle progression and apoptosis. PA200 has been identified as a large nuclear protein that stimulates proteasomal hydrolysis of peptides.
